Ribosome 50S subunit in Rhodoblastus SSC7

Genome GCA_013693735.1 (Alphaproteobacteria); 28 of 33 orthologous groups present.

- RplA, Ribosomal protein L1 (COG0081): HZY79_13570 (QLP98190.1, 233 aa)
- RplB, Ribosomal protein L2 (COG0090): HZY79_13505 (QLP98178.1, 279 aa)
- RplC, Ribosomal protein L3 (COG0087): HZY79_13515 (QLP98180.1, 240 aa)
- RplD, Ribosomal protein L4 (COG0088): HZY79_13510 (QLP98179.1, 304 aa)
- RplE, Ribosomal protein L5 (COG0094): HZY79_13460 (QLP98170.1, 184 aa)
- RplF, Ribosomal protein L6P/L9E (COG0097): HZY79_13445 (QLP98167.1, 177 aa)
- RplI, Ribosomal protein L9 (COG0359): HZY79_13375 (QLP98158.1, 188 aa)
- RplJ, Ribosomal protein L10 (COG0244): HZY79_13565 (QLP98189.1, 171 aa)
- RplL, Ribosomal protein L7/L12 (COG0222): HZY79_13560 (QLP98188.1, 125 aa)
- RplO, Ribosomal protein L15 (COG0200): HZY79_13425 (QLP98881.1, 161 aa)
- RplP, Ribosomal protein L16/L10AE (COG0197): HZY79_13485 (QLP98174.1, 137 aa)
- RplQ, Ribosomal protein L17 (COG0203): HZY79_13395 (QLP98161.1, 139 aa)
- RplR, Ribosomal protein L18 (COG0256): HZY79_13440 (QLP98166.1, 120 aa)
- RplS, Ribosomal protein L19 (COG0335): HZY79_04890 (QLP96864.1, 149 aa)
- RplT, Ribosomal protein L20 (COG0292): HZY79_03155 (QLP96589.1, 119 aa)
- RplU, Ribosomal protein L21 (COG0261): HZY79_04475 (QLP96795.1, 240 aa)
- RplV, Ribosomal protein L22 (COG0091): HZY79_13495 (QLP98176.1, 129 aa)
- RplW, Ribosomal protein L23 (COG0089): HZY79_13510 (QLP98179.1, 304 aa)
- RplX, Ribosomal protein L24 (COG0198): HZY79_13465 (QLP98171.1, 105 aa)
- RplY, Ribosomal protein L25 (general stress protein Ctc) (COG1825): HZY79_09360 (QLP97556.1, 217 aa)
- RpmA, Ribosomal protein L27 (COG0211): HZY79_04480 (QLP96796.1, 92 aa)
- RpmB, Ribosomal protein L28 (COG0227): HZY79_06290 (QLP97074.1, 96 aa)
- RpmC, Ribosomal protein L29 (COG0255): HZY79_13480 (QLP98173.1, 47 aa)
- RpmE, Ribosomal protein L31 (COG0254): HZY79_08680 (QLP97454.1, 76 aa)
- RpmF, Ribosomal protein L32 (COG0333): HZY79_04910 (QLP96867.1, 62 aa)
- RpmG, Ribosomal protein L33 (COG0267): HZY79_11645 (QLP97897.1, 55 aa)
- RpmI, Ribosomal protein L35 (COG0291): HZY79_03160 (QLP96590.1, 66 aa)
- RpmJ, Ribosomal protein L36 (COG0257): HZY79_08340 (QLP97399.1, 41 aa)
Not found in this genome: RplK (COG0080), RplM (COG0102), RplN (COG0093), RpmD (COG1841), RpmH (COG0230)
